Methionine and cysteine metabolism in Enterobacter lignolyticus SCF1
Subsystem of AGORA2 Enterobacter lignolyticus SCF1, a genome-scale metabolic model of Enterobacter lignolyticus SCF1, version 2.01. It holds 24 reactions and 31 genes.

reaction | equation | compartment | EC | gene rule | PMID
5MTHCYST: Methyltransferase | 5 Methyltetrahydropteroyltri L glutamate + S-Adenosyl-L-homocysteine + H+ <-> S-Adenosyl-L-methionine + Tetrahydropteroyltri L glutamate | cytosol | 2.1.1.- | ENTCL_RS21080 | -
AHCYSNS_r: S-adenosylhomocysteine nucleosidase reversible | S-Adenosyl-L-homocysteine + H2O <-> Adenine + S-Ribosyl-L-homocysteine | cytosol | 3.2.2.9 | ENTCL_RS17855 and ENTCL_RS17855 | -
RHCCE: S-ribosylhomocysteine cleavage enzyme | S-Ribosyl-L-homocysteine -> 4,5-dihydroxy-2,3-pentanedione + L-homocysteine | cytosol | 4.4.1.21 | ENTCL_RS05190 | -
CYSTS: Cystathionine Beta-Synthase | L-homocysteine + L-serine -> L-cystathionine + H2O | cytosol | 4.2.1.22 | 701347.4.1351_7.peg or 701347.4.1358_5.peg or 701347.4.3418_7.peg or 701347.4.663_8.peg | -
CYSTGL: Cystathionine G-Lyase | L-cystathionine + H2O -> 2-Oxobutanoate + L-cysteine + Ammonium | cytosol | 4.4.1.1 | ENTCL_RS03220 | -
SHSL4r: O-succinylhomoserine lyase (elimination), reversible | H2O + O-Succinyl-L-homoserine <-> 2-Oxobutanoate + H+ + Ammonium + Succinate | cytosol | 4.2.99.9 | ENTCL_RS21750 | -
SHSL1r: O-succinylhomoserine lyase reversible | L-cysteine + O-Succinyl-L-homoserine <-> L-cystathionine + H+ + Succinate | cytosol | 4.2.99.9 | ENTCL_RS21750 | -
CYSTL: cystathionine b-lyase | L-cystathionine + H2O -> L-homocysteine + Ammonium + Pyruvate | cytosol | 4.4.1.8 | 701347.4.1096_18.peg or 701347.4.2058_18.peg or 701347.4.760_18.peg | -
METS: Methionine Synthase | 5-Methyltetrahydrofolate + L-homocysteine -> H+ + L-methionine + 5,6,7,8-Tetrahydrofolate | cytosol | 2.1.1.13 | 701347.4.4225.peg | -
METAT: Methionine Adenosyltransferase | ATP + H2O + L-methionine -> S-Adenosyl-L-methionine + phosphate + Diphosphate | cytosol | 2.5.1.6 | ENTCL_RS04080 | -
METSOXR1r: L-methionine-S-oxide reductase, reversible | L-Methionine Sulfoxide + Reduced thioredoxin <-> H2O + L-methionine + Oxidized thioredoxin | cytosol | 1.8.4.13, 1.8.4.14 | ENTCL_RS19680 | -
CYSS3r: cysteine synthase (Thiosulfate) | O-Acetyl-L-serine + Reduced thioredoxin + thiosulfate(2-) <-> Acetate + L-cysteine + H+ + Sulfite + Oxidized thioredoxin | cytosol | 2.5.1.47 | ENTCL_RS06665 | -
CYSDS: Cysteine Desulfhydrase | L-cysteine + H2O -> Hydrogen sulfide + Ammonium + Pyruvate | cytosol | 4.4.1.1 | ENTCL_RS03220 or (ENTCL_RS10130 or ENTCL_RS03720 or ENTCL_RS05370) | -
CYSS: cysteine synthase | O-Acetyl-L-serine + Hydrogen sulfide -> Acetate + L-cysteine + H+ | cytosol | 2.5.1.47 | 701347.4.1351_7.peg or 701347.4.1358_5.peg or 701347.4.3418_7.peg or 701347.4.663_8.peg | -
METB1: O-Acetyl-L-homoserine succinate-lyase (adding cysteine) | O-Acetyl-L-homoserine + L-cysteine -> Acetate + L-cystathionine + H+ | cytosol | 2.5.1.48 | 701347.4.4408.peg | -
MTHPTGHM: 5 methyltetrahydropteroyltriglutamate homocysteine S methyltransferase | 5 Methyltetrahydropteroyltri L glutamate + L-homocysteine -> L-methionine + Tetrahydropteroyltri L glutamate | cytosol | 2.1.1.14 | 701347.4.4285_18.peg | -
HKMPPI: 2-Hydroxy-3-keto-5-methylthiopentenyl-1-phosphate isomerase | 2-Hydroxy-3-keto-5-methylthiopentenyl-1-phosphate -> 2,3-diketo-5-methylthio-1-phosphopentane | cytosol | 5.3.2.5 | ENTCL_RS15895 | -
DKMPPD3: Acireductone Synthase (Homo Sapiens) | 2,3-diketo-5-methylthio-1-phosphopentane + H2O -> 1,2-Dihydroxy-5-(Methylthio)Pent-1-En-3-One + H+ + phosphate | cytosol | - | ENTCL_RS15895 | -
DKMPPD2: Acireductone Dixoygenase 1 (Homo Sapiens) | 1,2-Dihydroxy-5-(Methylthio)Pent-1-En-3-One + O2 -> 2-keto-4-methylthiobutyrate + Formate + H+ | cytosol | - | ENTCL_RS15900 | -
UNK3: 2-keto-4-methylthiobutyrate transamination | 2-keto-4-methylthiobutyrate + L-glutamate -> 2-Oxoglutarate + L-methionine | cytosol | 2.6.1.5, 2.6.1.57 | ENTCL_RS15885 | -
HSST: homoserine O-succinyltransferase | L-homoserine + Succinyl-CoA -> CoA + O-Succinyl-L-homoserine | cytosol | 2.3.1.46 | 701347.4.4230.peg | -
RE3009C | Phosphoadenosine phosphosulfate + Reduced thioredoxin -> 2 H+ + adenosine 3,5-bismonophosphate(4-) + Sulfite + Oxidized thioredoxin | cytosol | - | unknown gene and ENTCL_RS04715 | -
SERATi: Serine acetyltransferase (EC 2.3.1.30) | Acetyl-CoA + L-serine -> O-Acetyl-L-serine + CoA | cytosol | 2.3.1.30 | 701347.4.144_1.peg or 701347.4.2198_4.peg | -
r0060: L-Serine Ammonia-Lyase Ec:4.3.1.17 | L-serine -> Ammonium + Pyruvate | cytosol | 4.3.1.17 | (ENTCL_RS09875 or ENTCL_RS04605 or ENTCL_RS02950) and (ENTCL_RS04605 or ENTCL_RS09875 or ENTCL_RS02950) | -

Genes: ENTCL_RS21080, ENTCL_RS17855, ENTCL_RS03220, ENTCL_RS10130, ENTCL_RS03720, ENTCL_RS05370, 701347.4.1351_7.peg, 701347.4.1358_5.peg, 701347.4.3418_7.peg, 701347.4.663_8.peg, ENTCL_RS06665, 701347.4.1096_18.peg, 701347.4.2058_18.peg, 701347.4.760_18.peg, ENTCL_RS15900, ENTCL_RS15895, 701347.4.4230.peg, ENTCL_RS04080, 701347.4.4408.peg, 701347.4.4225.peg, ENTCL_RS19680, 701347.4.4285_18.peg, ENTCL_RS04715, ENTCL_RS05190, 701347.4.144_1.peg, 701347.4.2198_4.peg, ENTCL_RS21750, ENTCL_RS15885, ENTCL_RS09875, ENTCL_RS04605, ENTCL_RS02950